chlorophyll a degradation

Organism: Solanum lycopersicum
Source: LycoCyc Gramene table (computationally predicted pathway/genome database)
The source copy stores no step order; order and directions below are inferred from shared metabolites.

Identifier: PWY-5098
Pathway class: Chlorophyll a Degradation
Evidence in the reference record: computational

Summary (from the reference record of this pathway):
General Information: Chlorophyll degradation, corresponding to the loss of green color, is an integral part of leaf senescence and fruit ripening [PMID 16113212, 15012204, 10767575, 12675736]. Chlorophyll degradation occurs in plastids and is divided into early steps which are common to all plants and lead to the production of a colourless, blue-fluorescing intermediate (primary fluorescent chlorophyll catabolite or pFCC) via the formation of a red chlorophyll catabolite (RCC). The final steps of chlorophyll catabolism are species-specific and involve a diversity of modifications of pFCC before the catabolites are finally stored in the vacuole in the form of NCCs [PMID 15012204, 16448336]. NCCs share a common tetrapyrrolic skeleton with an oxygenolytically opened porphyrin macrocycle, with peripheral, species-specific modification at several side chains within different NCCs. The final conversion of modified FCCs to NCCs is a non-enzymatic reaction catalyzed by the acidic vacuolar pH. Enzymatic steps: One of the first step of chlorophyll degradation is dephytylation, or removal of the phytol moiety of the compound. A substantial portion of this phytol remains esterified with fatty acids and with acetic acid, whilst the rest is photooxidatively converted into various isoprenoid compounds. This step is catalyzed by chlorophyllases which have been described in several plants species (for review see [PMID 16448336]) and acts primarily on chlorophyll a. The second enzyme of the pathway, Mg dechelatase, remains elusive. This enzyme catalyzes the release of Mg2+ from chlorophyllide a in exchange from two protons to form pheophorbide a. Since the purification of the protein has been unsuccessful and has led to the detection of a low-molecular-weight compound rather than a protein, the removal of Mg2+ from chlorophyllide a has been postulated to be performed by a 'Mg-dechelating substance', or MCS. It is uncertain whether MCS represents an active cofactor of Mg-dechelatase. The structure of either Mg-dechelatase or MCS remains to be determined [PMID 16448336]. The next two steps are decisive in the loss of green colour. The ring-opening of, and production of the first identifiable colourless product pFCC from pheophorbide a requires two proteins from gerontoplasts membranes and stroma. Opening of the ring through oxygenolysis of pheophorbide a is catalyzed by the membrane-localized, nonheme iron-containing monooxygenase, pheophorbide a oxygenase (PaO) which yields red bilin RCC. This compound is channeled to RCCR which further reduces it to form pFCC. Both enzymes use reduced ferredoxin as immediate electron donor[PMID 15012204].

Steps:
1. pheophorbide a + dioxygen + 2 reduced ferredoxin [iron-sulfur] cluster + 2 H+ => red chlorophyll catabolite + 2 oxidized ferredoxin [iron-sulfur] cluster (EC 1.14.15.17; RXN-7740)
   enzyme: pheophorbide a oxygenase, encoded by SGN-U590145, SGN-U580664
   enzyme: Pheophorbide a oxygenase, chloroplastic, encoded by SGN-U582863, SGN-U584104
2. red chlorophyll catabolite + 2 reduced ferredoxin [iron-sulfur] cluster + 2 H+ => primary fluorescent chlorophyll catabolite + 2 oxidized ferredoxin [iron-sulfur] cluster (EC 1.3.7.12; RXN-7741)
   enzyme: red chlorophyll catabolite reductase, encoded by SGN-U582627, SGN-U582628
3. chlorophyll a + H2O => H+ + chlorophyllide a + phytol (EC 3.1.1.14; RXN-7738)
   enzyme: chlorophyllase, encoded by SGN-U574853, SGN-U570884, SGN-U589370, SGN-U573737

Genes (10): SGN-U590145, SGN-U582863, SGN-U584104, SGN-U580664, SGN-U582627, SGN-U582628, SGN-U574853, SGN-U570884, SGN-U589370, SGN-U573737
